Pathway: Collecting duct acid secretion - Pongo abelii (Sumatran orangutan)
KEGG pathway pon04966
Organism: Pongo abelii (Sumatran orangutan) (Eukaryotes > Animals > Mammals > Primates)
The steps and any description are KEGG's general ones. This genome's genes are matched to them by orthology.
Class: Organismal Systems > Excretory system

One of the important roles of the collecting duct segment of the kidney nephron is acid secretion. As daily food intake loads acid into the body, urinary acid excretion is essential, and urine pH can drop as low as 4.5. The alpha-intercalated cell of collecting duct is the main responsible for hydrogen secretion into the urine. The carbon dioxide, which is generated in the cells and enters from the blood, is changed to carbonic acid. This carbonic acid is divided into hydrogen ion and bicarbonate ion. Intracellular CA II catalyses the formation of these ions. The hydrogen ion is secreted into the lumen by the luminal H(+)-ATPase. The bicarbonate ion is transported to the blood side by the anion exchanger type 1. Hydrogen ion in the lumen is trapped by urinary buffers. These include ammonium and phosphate.

[Genes]
* ATP4A (100435235): potassium-transporting ATPase alpha chain 1 [K01542; EC 7.2.2.19]
* ATP4B (100459814): potassium-transporting ATPase subunit beta [K01543; EC 7.2.2.19]
* ATP6V1A (100172972): V-type proton ATPase catalytic subunit A [K02145; EC 7.1.2.2]
* ATP6V0D2 (100173359): V-type proton ATPase subunit d 2 [K02146]
* ATP6V0D1 (100173531): V-type proton ATPase subunit d 1 [K02146]
* ATP6V1B2 (100173673): V-type proton ATPase subunit B, brain isoform [K02147]
* ATP6V1B1 (100449696): V-type proton ATPase subunit B, kidney isoform isoform X2 [K02147]
* ATP6V1C1 (100171885): V-type proton ATPase subunit C 1 [K02148]
* ATP6V1C2 (100431829): V-type proton ATPase subunit C 2 [K02148]
* ATP6V1D (100172107): V-type proton ATPase subunit D [K02149]
* ATP6V1E2 (100439059): V-type proton ATPase subunit E 2 [K02150]
* ATP6V1E1 (100442385): V-type proton ATPase subunit E 1 isoform X1 [K02150]
* ATP6V1F (100447950): V-type proton ATPase subunit F [K02151]
* 129049118: V-type H+-transporting ATPase subunit F [K02151]
* 100436107: V-type H+-transporting ATPase subunit G [K02152]
* 100436385: V-type H+-transporting ATPase subunit G [K02152]
* ATP6V1G3 (100444047): V-type proton ATPase subunit G 3 isoform X1 [K02152]
* ATP6V1G2 (100445556): V-type proton ATPase subunit G 2 isoform X1 [K02152]
* ATP6V1G1 (100450737): V-type proton ATPase subunit G 1 [K02152]
* 100454612: V-type H+-transporting ATPase subunit G [K02152]
* ATP6V0E1 (100172568): V-type proton ATPase subunit e 1 [K02153]
* 100459163: V-type H+-transporting ATPase subunit e [K02153]
* 112132594: V-type H+-transporting ATPase subunit e [K02153]
* ATP6V0A1 (100173661): V-type proton ATPase 116 kDa subunit a 1 [K02154]
* TCIRG1 (100451994): V-type proton ATPase 116 kDa subunit a 3 [K02154]
* ATP6V0A4 (100460887): V-type proton ATPase 116 kDa subunit a [K02154]
* ATP6V0A2 (100939293): V-type proton ATPase 116 kDa subunit a 2 isoform X1 [K02154]
* ATP6V0C (100452031): V-type proton ATPase 16 kDa proteolipid subunit c [K02155]
* 100452784: chloride channel Kb [K05018]
* SLC4A1 (100174401): band 3 anion transport protein [K06573]
* SLC12A7 (100462453): solute carrier family 12 (potassium/chloride transporter), member 7 [K13627]
* CA2 (100439372): carbonic anhydrase 2 [K18245; EC 4.2.1.1]
